Pathway: Phosphonate and phosphinate metabolism - Aquaspirillum sp. LM1
KEGG pathway aql00440
Organism: Aquaspirillum sp. LM1 (Prokaryotes > Bacteria > Betaproteobacteria > Aquaspirillum)
Genes are placed on KEGG's reference pathway by orthology. The organism may not use every step.
Only part of this genome's gene assignments is listed here.
Class: Metabolism > Metabolism of other amino acids

Natural products containing carbon-phosphorous bonds, so-called C-P compounds, are derivatives of phosphonate and phosphinate with substitution of alkyl group for hydrogen of phosphorus-hydrogen bonds. C-P compounds have been found in many organisms, but only protists and bacteria, mostly Actinobacteria, have biosynthetic capacity. A common reaction in the biosynthetic pathway is C-P bond forming reaction from phosphoenolpyruvate (PEP) to phosphonopyruvate (PnPy) catalyzed by PEP phosphomutase. 2-Aminoethylphosphonate (AEP) is the most abundant C-P compound in the natural world. AEP derivatives include phosphonoprotein, phosphonoglycan, and phosphonolipid. Other known C-P compounds are bioactive substances used in medicine (antibiotics) and agriculture (herbicide) such as fosfomycin, FR-33289, rhizocticin, and bialaphos.

Reactions
Phosphonoacetaldehyde => Acetaldehyde. Phosphonoacetaldehyde + H2O <=> Acetaldehyde + Orthophosphate (R00747, EC 3.11.1.1). Catalysed by phosphonoacetaldehyde hydrolase: BXU06_09385.
alpha-D-Ribose 1,2-cyclic phosphate 5-phosphate => D-Ribose 1,5-bisphosphate. alpha-D-Ribose 1,2-cyclic phosphate 5-phosphate + H2O <=> D-Ribose 1,5-bisphosphate (R10205, EC 3.1.4.55). Catalysed by phosphoribosyl 1,2-cyclic phosphate phosphodiesterase: BXU06_02350.
2-Aminoethylphosphonate => Phosphonoacetaldehyde. 2-Aminoethylphosphonate + Pyruvate <=> Phosphonoacetaldehyde + L-Alanine (R04152, EC 2.6.1.37). Catalysed by 2-aminoethylphosphonate-pyruvate transaminase: BXU06_09380.
